Organism: Lolium perenne
Source: MapMan bin assignment (PLAZA 5.0)

Genes assigned to this bin (4):
V3.Lp_chr1_0G1966, V3.Lp_chr3_0G25882, V3.Lp_chr4_0G13202, V3.Lp_chr5_0G9274

MapMan bin: Protein homeostasis > ubiquitin-proteasome system > ubiquitin-fold protein conjugation > SUMO conjugation (sumoylation) > SUMO E3 ligase activities > E3 ligase (SIZ1)
Identifier: 19.2.2.2.4.1
Parent bin: Protein homeostasis > ubiquitin-proteasome system > ubiquitin-fold protein conjugation > SUMO conjugation (sumoylation) > SUMO E3 ligase activities
